Galactose metabolism - Halanaerobium praevalens
KEGG pathway hpk00052
Organism: Halanaerobium praevalens (Prokaryotes > Bacteria > Clostridia > Halanaerobium)
The steps and any description are KEGG's general ones. This genome's genes are matched to them by orthology.
Class: Metabolism > Carbohydrate metabolism

Galactose degradation, Leloir pathway, galactose => alpha-D-glucose-1P (module M00632, complete in this genome)
1) D-Galactose <=> alpha-D-Galactose (R10619, EC 5.1.3.3). Catalysed by aldose 1-epimerase: Hprae_0631.
2) alpha-D-Galactose => alpha-D-Galactose 1-phosphate. ATP + alpha-D-Galactose <=> ADP + alpha-D-Galactose 1-phosphate (R01092, EC 2.7.1.6). Catalysed by galactokinase: Hprae_1319.
3) alpha-D-Galactose 1-phosphate + UDP-glucose <=> UDP-alpha-D-galactose + D-Glucose 1-phosphate. UDP-glucose + alpha-D-Galactose 1-phosphate <=> D-Glucose 1-phosphate + UDP-alpha-D-galactose (R00955, EC 2.7.7.12). Catalysed by UDPglucose--hexose-1-phosphate uridylyltransferase: Hprae_1885.
4) UDP-alpha-D-galactose <=> UDP-glucose. UDP-glucose <=> UDP-alpha-D-galactose (R00291, EC 5.1.3.2). Catalysed by UDP-glucose 4-epimerase: Hprae_0351, Hprae_1320.

Further reactions
  UDP-alpha-D-galactose <=> UDP-alpha-D-galactofuranose (R00505, EC 5.4.99.9). Catalysed by UDP-galactopyranose mutase: Hprae_0106.
  D-Tagatose 6-phosphate <=> D-Tagatose 1,6-bisphosphate. D-Tagatose 6-phosphate + ATP <=> D-Tagatose 1,6-bisphosphate + ADP (R03236, EC 2.7.1.11, 2.7.1.144). Catalysed by 6-phosphofructokinase 1: Hprae_1576; tagatose 6-phosphate kinase: Hprae_0374.
  D-Tagatose 1,6-bisphosphate <=> Glycerone phosphate + D-Glyceraldehyde 3-phosphate (R01069, EC 4.1.2.40). Catalysed by tagatose 1,6-diphosphate aldolase GatY/KbaY: Hprae_0373.
  D-Tagatose 6-phosphate <=> D-Tagatose 1,6-bisphosphate. CTP + D-Tagatose 6-phosphate <=> CDP + D-Tagatose 1,6-bisphosphate (R03237, EC 2.7.1.11). Catalysed by 6-phosphofructokinase 1: Hprae_1576.
  D-Tagatose 6-phosphate <=> D-Tagatose 1,6-bisphosphate. UTP + D-Tagatose 6-phosphate <=> UDP + D-Tagatose 1,6-bisphosphate (R03238, EC 2.7.1.11). Catalysed by 6-phosphofructokinase 1: Hprae_1576.
  D-Tagatose 6-phosphate <=> D-Tagatose 1,6-bisphosphate. ITP + D-Tagatose 6-phosphate <=> IDP + D-Tagatose 1,6-bisphosphate (R03239, EC 2.7.1.11). Catalysed by 6-phosphofructokinase 1: Hprae_1576.
  Lactose => alpha-D-Glucose + D-Galactose. Lactose + H2O <=> alpha-D-Glucose + D-Galactose (R01678, EC 3.2.1.23). Catalysed by evolved beta-galactosidase subunit alpha: Hprae_0386.
  alpha-D-Glucose <=> alpha-D-Glucose 6-phosphate. ATP + alpha-D-Glucose <=> ADP + alpha-D-Glucose 6-phosphate (R01786, EC 2.7.1.2). Catalysed by glucokinase: Hprae_0586.
  Sucrose => D-Glucose + D-Fructose. Sucrose + H2O <=> D-Fructose + D-Glucose (R00801, EC 3.2.1.10, 3.2.1.20). Catalysed by oligo-1,6-glucosidase: Hprae_0216; alpha-glucosidase: Hprae_1093.
  D-Glucose 1-phosphate <=> UDP-glucose. UTP + D-Glucose 1-phosphate <=> Diphosphate + UDP-glucose (R00289, EC 2.7.7.9). Catalysed by UTP--glucose-1-phosphate uridylyltransferase: Hprae_1924.
  D-Glucose 1-phosphate <=> alpha-D-Glucose 6-phosphate (R00959, EC 5.4.2.2). Catalysed by phosphoglucomutase: Hprae_1925.
  D-Galactosamine 6-phosphate => D-Tagatose 6-phosphate. D-Galactosamine 6-phosphate + H2O <=> D-Tagatose 6-phosphate + Ammonia (R08365, EC 3.5.99.-). Catalysed by D-galactosamine 6-phosphate deaminase/isomerase: Hprae_0367.

Modules complete in this genome
  Galactose degradation, Leloir pathway, galactose => alpha-D-glucose-1P (M00632)
  UDP-Gal biosynthesis, Gal => UDP-Gal (M00554)
  UDP-Galf biosynthesis, UDP-Glc => UDP-Galf (M01004)
